UDP-N-acetyl-alpha-D-glucosamine biosynthesis in Weissella soli

Class: Nucleotide-sugar biosynthesis. Proteins placed by automatic annotation (unreviewed entries).

Sub-pathway: UDP-N-acetyl-alpha-D-glucosamine from N-acetyl-alpha-D-glucosamine 1-phosphate
Step 1 of 1: UDP-N-acetylglucosamine diphosphorylase (EC 2.7.7.23); glucosamine-1-phosphate N-acetyltransferase (EC 2.3.1.157). Genes: glmU (DFP99_0864, A0A288Q8A5)
  N-acetyl-alpha-D-glucosamine 1-phosphate + UTP + H(+) = UDP-N-acetyl-alpha-D-glucosamine + diphosphate [RHEA:13509]
  alpha-D-glucosamine 1-phosphate + acetyl-CoA = N-acetyl-alpha-D-glucosamine 1-phosphate + CoA + H(+) [RHEA:13725]
